EMBL GEMs Rickettsia buchneri ISO7: Glycerophospholipid metabolism
Organism: Rickettsia buchneri ISO7
120 reactions and 6 genes.
The model file names no subsystems; reactions are grouped by the subsystem or pathway that their identifiers have in BiGG, VMH, KEGG or MetaCyc, so a group may be only a fragment of its pathway.

- 2-Acyl-sn-glycero-3-phosphoethanolamine (n-C12:0) + ATP + Dodecanoate (n-C12:0) => AMP + Phosphatidylethanolamine (didodecanoyl, n-C12:0) + Diphosphate in the cytosol. 2-acyl-glycerophospho-ethanolamine acyltransferase (n-C12:0), encoded by WP_008580845.1.
- 2-Acyl-sn-glycero-3-phosphoethanolamine (n-C16:1) + ATP + Hexadecenoate (n-C16:1) => AMP + Phosphatidylethanolamine (dihexadec-9enoyl, n-C16:1) + Diphosphate in the cytosol. 2-acyl-glycerophospho-ethanolamine acyltransferase (n-C16:1), encoded by WP_008580845.1.
- 2-Acyl-sn-glycero-3-phosphoethanolamine (n-C18:1) + ATP + Octadecenoate (n-C18:1) => AMP + Phosphatidylethanolamine (dioctadec-11-enoyl, n-C18:1) + Diphosphate in the cytosol. 2-acyl-glycerophospho-ethanolamine acyltransferase (n-C18:1), encoded by WP_008580845.1.
- 2-Acyl-sn-glycero-3-phosphoglycerol (n-C12:0) + ATP + Dodecanoate (n-C12:0) => AMP + Phosphatidylglycerol (didodecanoyl, n-C12:0) + Diphosphate in the cytosol. 2-acyl-glycerophospho-glycerol acyltransferase (n-C12:0), encoded by WP_008580845.1.
- 2-Acyl-sn-glycero-3-phosphoglycerol (n-C16:1) + ATP + Hexadecenoate (n-C16:1) => AMP + Phosphatidylglycerol (dihexadec-9-enoyl, n-C16:1) + Diphosphate in the cytosol. 2-acyl-glycerophospho-glycerol acyltransferase (n-C16:1), encoded by WP_008580845.1.
- 2-Acyl-sn-glycero-3-phosphoglycerol (n-C18:1) + ATP + Octadecenoate (n-C18:1) => AMP + Phosphatidylglycerol (dioctadec-11-enoyl, n-C18:1) + Diphosphate in the cytosol. 2-acyl-glycerophospho-glycerol acyltransferase (n-C18:1), encoded by WP_008580845.1.
- 1,2-Diacyl-sn-glycerol (didodecanoyl, n-C12:0) + ATP => ADP + H+ + 1,2-didodecanoyl-sn-glycerol 3-phosphate in the cytosol. Diacylglycerol kinase (n-C12:0), no gene assigned.
- CTP + H+ + 1,2-didodecanoyl-sn-glycerol 3-phosphate => CDP-1,2-didodecanoylglycerol + Diphosphate in the cytosol. CDP-diacylglycerol synthetase (n-C12:0) (EC 2.7.7.41), encoded by WP_008579819.1.
- CDP-1,2-didodecanoylglycerol + Glycerol 3-phosphate => CMP + H+ + Phosphatidylglycerophosphate (didodecanoyl, n-C12:0) in the cytosol. Phosphatidylglycerol synthase (n-C12:0) (EC 2.7.8.5), no gene assigned.
- H2O + Phosphatidylglycerophosphate (didodecanoyl, n-C12:0) => Phosphatidylglycerol (didodecanoyl, n-C12:0) + Phosphate in the cytosol. Phosphatidylglycerol phosphate phosphatase (n-C14:0) (EC 3.1.3.27), encoded by WP_008579592.1.
- CDP-1,2-didodecanoylglycerol + L-Serine => CMP + H+ + Phosphatidylserine (didodecanoyl, n-C12:0) in the cytosol. Phosphatidylserine syntase (n-C12:0) (EC 2.7.8.8), no gene assigned.
- H+ + Phosphatidylserine (didodecanoyl, n-C12:0) => CO2 + Phosphatidylethanolamine (didodecanoyl, n-C12:0) in the cytosol. Phosphatidylserine decarboxylase (n-C12:0) (EC 4.1.1.65), encoded by WP_008580318.1.
- 1,2-Diacyl-sn-glycerol (ditetradecanoyl, n-C14:0) + ATP => ADP + H+ + 1,2-ditetradecanoyl-sn-glycerol 3-phosphate in the cytosol. Diacylglycerol kinase (n-C14:0), no gene assigned.
- CTP + H+ + 1,2-ditetradecanoyl-sn-glycerol 3-phosphate => CDP-1,2-ditetradecanoylglycerol + Diphosphate in the cytosol. CDP-diacylglycerol synthetase (n-C14:0) (EC 2.7.7.41), encoded by WP_008579819.1.
- CDP-1,2-ditetradecanoylglycerol + Glycerol 3-phosphate => CMP + H+ + Phosphatidylglycerophosphate (ditetradecanoyl, n-C14:0) in the cytosol. Phosphatidylglycerol synthase (n-C14:0), no gene assigned.
- H2O + Phosphatidylglycerophosphate (ditetradecanoyl, n-C14:0) => Phosphatidylglycerol (ditetradecanoyl, n-C14:0) + Phosphate in the cytosol. Phosphatidylglycerol phosphate phosphatase (n-C14:0), encoded by WP_008579592.1.
- CDP-1,2-ditetradecanoylglycerol + L-Serine => CMP + H+ + Phosphatidylserine (ditetradecanoyl, n-C14:0) in the cytosol. Phosphatidylserine syntase (n-C14:0), no gene assigned.
- H+ + Phosphatidylserine (ditetradecanoyl, n-C14:0) => CO2 + Phosphatidylethanolamine (ditetradecanoyl, n-C14:0) in the cytosol. Phosphatidylserine decarboxylase (n-C14:0), encoded by WP_008580318.1.
- 1,2-Diacyl-sn-glycerol (ditetradec-7-enoyl, n-C14:1) + ATP => ADP + H+ + 1,2-ditetradec-7-enoyl-sn-glycerol 3-phosphate in the cytosol. Diacylglycerol kinase (n-C14:1), no gene assigned.
- CTP + H+ + 1,2-ditetradec-7-enoyl-sn-glycerol 3-phosphate => CDP-1,2-ditetradec-7-enoylglycerol + Diphosphate in the cytosol. CDP-diacylglycerol synthetase (n-C14:1) (EC 2.7.7.41), encoded by WP_008579819.1.
- CDP-1,2-ditetradec-7-enoylglycerol + Glycerol 3-phosphate => CMP + H+ + Phosphatidylglycerophosphate (ditetradec-7-enoyl, n-C14:1) in the cytosol. Phosphatidylglycerol synthase (n-C14:1), no gene assigned.
- H2O + Phosphatidylglycerophosphate (ditetradec-7-enoyl, n-C14:1) => Phosphatidylglycerol (ditetradec-7-enoyl, n-C14:1) + Phosphate in the cytosol. Phosphatidylglycerol phosphate phosphatase (n-C14:1), encoded by WP_008579592.1.
- CDP-1,2-ditetradec-7-enoylglycerol + L-Serine => CMP + H+ + Phosphatidylserine (ditetradec-7-enoyl, n-C14:1) in the cytosol. Phosphatidylserine syntase (n-C14:1), no gene assigned.
- H+ + Phosphatidylserine (ditetradec-7-enoyl, n-C14:1) => CO2 + Phosphatidylethanolamine (ditetradec-7-enoyl, n-C14:1) in the cytosol. Phosphatidylserine decarboxylase (n-C14:1), encoded by WP_008580318.1.
- 1,2-Diacyl-sn-glycerol (dihexadec-9-enoyl, n-C16:1) + ATP => ADP + H+ + 1,2-dihexadec-9-enoyl-sn-glycerol 3-phosphate in the cytosol. Diacylglycerol kinase (n-C16:1), no gene assigned.
- CTP + H+ + 1,2-dihexadec-9-enoyl-sn-glycerol 3-phosphate => CDP-1,2-dihexadec-9-enoylglycerol + Diphosphate in the cytosol. CDP-diacylglycerol synthetase (n-C16:1) (EC 2.7.7.41), encoded by WP_008579819.1.
- CDP-1,2-dihexadec-9-enoylglycerol + Glycerol 3-phosphate => CMP + H+ + Phosphatidylglycerophosphate (dihexadec-9-enoyl, n-C16:1) in the cytosol. Phosphatidylglycerol synthase (n-C16:1) (EC 2.7.8.5), no gene assigned.
- CDP-1,2-dihexadec-9-enoylglycerol + L-Serine => CMP + H+ + Phosphatidylserine (dihexadec-9-enoyl, n-C16:1) in the cytosol. Phosphatidylserine syntase (n-C16:1) (EC 2.7.8.8), no gene assigned.
- H+ + Phosphatidylserine (dihexadec-9-enoyl, n-C16:1) => CO2 + Phosphatidylethanolamine (dihexadec-9enoyl, n-C16:1) in the cytosol. Phosphatidylserine decarboxylase (n-C16:1) (EC 4.1.1.65), encoded by WP_008580318.1.
- 2-Acyl-sn-glycero-3-phosphoethanolamine (n-C14:1) + H2O => Sn-Glycero-3-phosphoethanolamine + H+ + Tetradecenoate (n-C14:1) in the cytosol. Lysophospholipase L2 (2-acylglycerophosphoethanolamine, n-C14:1), no gene assigned.
- Sn-Glycero-3-phosphoethanolamine + H2O => Ethanolamine + Glycerol 3-phosphate + H+ in the cytosol. Glycerophosphodiester phosphodiesterase (Glycerophosphoethanolamine) (EC 3.1.4.46), no gene assigned.
- Dodecanoyl-ACP (n-C12:0ACP) + Glycerol 3-phosphate => 1-dodecanoyl-sn-glycerol 3-phosphate + Acyl carrier protein in the cytosol. Glycerol-3-phosphate acyltransferase (C12:0) (EC 2.3.1.15), no gene assigned.
- 1-dodecanoyl-sn-glycerol 3-phosphate + Dodecanoyl-ACP (n-C12:0ACP) => Acyl carrier protein + 1,2-didodecanoyl-sn-glycerol 3-phosphate in the cytosol. 1-tetradecanoyl-sn-glycerol 3-phosphate O-acyltransferase (n-C12:0) (EC 2.3.1.51), no gene assigned.
- Glycerol 3-phosphate + Myristoyl-ACP (n-C14:0ACP) => 1-tetradecanoyl-sn-glycerol 3-phosphate + Acyl carrier protein in the cytosol. Glycerol-3-phosphate acyltransferase (C14:0) (EC 2.3.1.15), no gene assigned.
- 1-tetradecanoyl-sn-glycerol 3-phosphate + Myristoyl-ACP (n-C14:0ACP) => Acyl carrier protein + 1,2-ditetradecanoyl-sn-glycerol 3-phosphate in the cytosol. 1-tetradecanoyl-sn-glycerol 3-phosphate O-acyltransferase (n-C14:0) (EC 2.3.1.51), no gene assigned.
- Glycerol 3-phosphate + Cis-tetradec-7-enoyl-[acyl-carrier protein] (n-C14:1) => 1-tetradec-7-enoyl-sn-glycerol 3-phosphate + Acyl carrier protein in the cytosol. Glycerol-3-phosphate acyltransferase (C14:1) (EC 2.3.1.15), no gene assigned.
- 1-tetradec-7-enoyl-sn-glycerol 3-phosphate + Cis-tetradec-7-enoyl-[acyl-carrier protein] (n-C14:1) => Acyl carrier protein + 1,2-ditetradec-7-enoyl-sn-glycerol 3-phosphate in the cytosol. 1-tetradec-7-enoyl-sn-glycerol 3-phosphate O-acyltransferase (n-C14:1) (EC 2.3.1.51), no gene assigned.
- Glycerol 3-phosphate + Palmitoyl-ACP (n-C16:0ACP) => 1-hexadecanoyl-sn-glycerol 3-phosphate + Acyl carrier protein in the cytosol. Glycerol-3-phosphate acyltransferase (C16:0) (EC 2.3.1.15), no gene assigned.
- 1-hexadecanoyl-sn-glycerol 3-phosphate + Palmitoyl-ACP (n-C16:0ACP) => Acyl carrier protein + 1,2-dihexadecanoyl-sn-glycerol 3-phosphate in the cytosol. 1-hexadecanoyl-sn-glycerol 3-phosphate O-acyltransferase (n-C16:0) (EC 2.3.1.51), encoded by WP_008579882.1.
- CTP + H+ + 1,2-dihexadecanoyl-sn-glycerol 3-phosphate => CDP-1,2-dihexadecanoylglycerol + Diphosphate in the cytosol. CDP-diacylglycerol synthetase (n-C16:0) (EC 2.7.7.41), encoded by WP_008579819.1.
- CDP-1,2-dihexadecanoylglycerol + Glycerol 3-phosphate => CMP + H+ + Phosphatidylglycerophosphate (dihexadecanoyl, n-C16:0) in the cytosol. Phosphatidylglycerol synthase (n-C16:0) (EC 2.7.8.5), no gene assigned.
- H2O + Phosphatidylglycerophosphate (dihexadecanoyl, n-C16:0) => Phosphatidylglycerol (dihexadecanoyl, n-C16:0) + Phosphate in the cytosol. Phosphatidylglycerol phosphate phosphatase (n-C16:0) (EC 3.1.3.27), encoded by WP_008579592.1.
- CDP-1,2-dihexadecanoylglycerol + L-Serine => CMP + H+ + Phosphatidylserine (dihexadecanoyl, n-C16:0) in the cytosol. Phosphatidylserine syntase (n-C16:0) (EC 2.7.8.8), encoded by WP_008580317.1.
- H+ + Phosphatidylserine (dihexadecanoyl, n-C16:0) => CO2 + Phosphatidylethanolamine (dihexadecanoyl, n-C16:0) in the cytosol. Phosphatidylserine decarboxylase (n-C16:0) (EC 4.1.1.65), encoded by WP_008580318.1.
- Glycerol 3-phosphate + Octadecanoyl-ACP (n-C18:0ACP) => 1-octadecanoyl-sn-glycerol 3-phosphate + Acyl carrier protein in the cytosol. Glycerol-3-phosphate acyltransferase (C18:0) (EC 2.3.1.15), no gene assigned.
- 1-octadecanoyl-sn-glycerol 3-phosphate + Octadecanoyl-ACP (n-C18:0ACP) => Acyl carrier protein + 1,2-dioctadecanoyl-sn-glycerol 3-phosphate in the cytosol. 1-octadecanoyl-sn-glycerol 3-phosphate O-acyltransferase (n-C18:0) (EC 2.3.1.51), no gene assigned.
- CTP + H+ + 1,2-dioctadecanoyl-sn-glycerol 3-phosphate => CDP-1,2-dioctadecanoylglycerol + Diphosphate in the cytosol. CDP-diacylglycerol synthetase (n-C18:0) (EC 2.7.7.41), encoded by WP_008579819.1.
- CDP-1,2-dioctadecanoylglycerol + Glycerol 3-phosphate => CMP + H+ + Phosphatidylglycerophosphate (dioctadecanoyl, n-C18:0) in the cytosol. Phosphatidylglycerol synthase (n-C18:0) (EC 2.7.8.5), no gene assigned.
- H2O + Phosphatidylglycerophosphate (dioctadecanoyl, n-C18:0) => Phosphatidylglycerol (dioctadecanoyl, n-C18:0) + Phosphate in the cytosol. Phosphatidylglycerol phosphate phosphatase (n-C18:0) (EC 3.1.3.27), encoded by WP_008579592.1.
- CDP-1,2-dioctadecanoylglycerol + L-Serine => CMP + H+ + Phosphatidylserine (dioctadecanoyl, n-C18:0) in the cytosol. Phosphatidylserine syntase (n-C18:0) (EC 2.7.8.8), encoded by WP_008580317.1.
- H+ + Phosphatidylserine (dioctadecanoyl, n-C18:0) => CO2 + Phosphatidylethanolamine (dioctadecanoyl, n-C18:0) in the cytosol. Phosphatidylserine decarboxylase (n-C18:0) (EC 4.1.1.65), encoded by WP_008580318.1.
- Glycerol 3-phosphate + Cis-octadec-11-enoyl-[acyl-carrier protein] (n-C18:1) => 1-octadec-11-enoyl-sn-glycerol 3-phosphate + Acyl carrier protein in the cytosol. Glycerol-3-phosphate acyltransferase (C18:1) (EC 2.3.1.15), no gene assigned.
- 1-octadec-11-enoyl-sn-glycerol 3-phosphate + Cis-octadec-11-enoyl-[acyl-carrier protein] (n-C18:1) => Acyl carrier protein + 1,2-dioctadec-11-enoyl-sn-glycerol 3-phosphate in the cytosol. 1-octadec-7-enoyl-sn-glycerol 3-phosphate O-acyltransferase (n-C18:1) (EC 2.3.1.51), no gene assigned.
- CTP + H+ + 1,2-dioctadec-11-enoyl-sn-glycerol 3-phosphate => CDP-1,2-dioctadec-11-enoylglycerol + Diphosphate in the cytosol. CDP-diacylglycerol synthetase (n-C18:1) (EC 2.7.7.41), encoded by WP_008579819.1.
- CDP-1,2-dioctadec-11-enoylglycerol + Glycerol 3-phosphate => CMP + H+ + Phosphatidylglycerophosphate (dioctadec-11-enoyl, n-C18:1) in the cytosol. Phosphatidylglycerol synthase (n-C18:1) (EC 2.7.8.5), no gene assigned.
- CDP-1,2-dioctadec-11-enoylglycerol + L-Serine => CMP + H+ + Phosphatidylserine (dioctadec-11-enoyl, n-C18:1) in the cytosol. Phosphatidylserine syntase (n-C18:1) (EC 2.7.8.8), no gene assigned.
- H+ + Phosphatidylserine (dioctadec-11-enoyl, n-C18:1) => CO2 + Phosphatidylethanolamine (dioctadec-11-enoyl, n-C18:1) in the cytosol. Phosphatidylserine decarboxylase (n-C18:1) (EC 4.1.1.65), encoded by WP_008580318.1.
- 2-Acyl-sn-glycero-3-phosphoethanolamine (n-C14:1) + ATP + Tetradecenoate (n-C14:1) => AMP + Phosphatidylethanolamine (ditetradec-7-enoyl, n-C14:1) + Diphosphate in the cytosol. 2-acyl-glycerophospho-ethanolamine acyltransferase (n-C14:1), encoded by WP_008580845.1.
- 2-Acyl-sn-glycero-3-phosphoglycerol (n-C14:1) + ATP + Tetradecenoate (n-C14:1) => AMP + Phosphatidylglycerol (ditetradec-7-enoyl, n-C14:1) + Diphosphate in the cytosol. 2-acyl-glycerophospho-glycerol acyltransferase (n-C14:1), encoded by WP_008580845.1.
- 2-Acyl-sn-glycero-3-phosphoglycerol (n-C14:0) + H2O => Glycerophosphoglycerol + H+ + Tetradecanoate (n-C14:0) in the cytosol. Lysophospholipase L2 (2-acylglycerophosphoglycerol, n-C14:0), no gene assigned.
- Glycerophosphoglycerol + H2O => Glycerol + Glycerol 3-phosphate + H+ in the cytosol. Glycerophosphodiester phosphodiesterase (Glycerophosphoglycerol) (EC 3.1.4.46), no gene assigned.
- 2-Acyl-sn-glycero-3-phosphoethanolamine (n-C14:0) + ATP + Tetradecanoate (n-C14:0) => AMP + Phosphatidylethanolamine (ditetradecanoyl, n-C14:0) + Diphosphate in the cytosol. 2-acyl-glycerophospho-ethanolamine acyltransferase (n-C14:0), encoded by WP_008580845.1.
- 2-Acyl-sn-glycero-3-phosphoglycerol (n-C14:0) + ATP + Tetradecanoate (n-C14:0) => AMP + Phosphatidylglycerol (ditetradecanoyl, n-C14:0) + Diphosphate in the cytosol. 2-acyl-glycerophospho-glycerol acyltransferase (n-C14:0), encoded by WP_008580845.1.
- 2-Acyl-sn-glycero-3-phosphoglycerol (n-C14:1) + H2O => Glycerophosphoglycerol + H+ + Tetradecenoate (n-C14:1) in the cytosol. Lysophospholipase L2 (2-acylglycerophosphoglycerol, n-C14:1), no gene assigned.
- 2-Acyl-sn-glycero-3-phosphoglycerol (n-C16:0) + H2O => Glycerophosphoglycerol + H+ + Hexadecanoate (n-C16:0) in the cytosol. Lysophospholipase L2 (2-acylglycerophosphoglycerol, n-C16:0), no gene assigned.
- 2-Acyl-sn-glycero-3-phosphoethanolamine (n-C16:0) + ATP + Hexadecanoate (n-C16:0) => AMP + Phosphatidylethanolamine (dihexadecanoyl, n-C16:0) + Diphosphate in the cytosol. 2-acyl-glycerophospho-ethanolamine acyltransferase (n-C16:0) (EC 2.3.1.40), encoded by WP_008580845.1.
- 2-Acyl-sn-glycero-3-phosphoglycerol (n-C16:0) + ATP + Hexadecanoate (n-C16:0) => AMP + Phosphatidylglycerol (dihexadecanoyl, n-C16:0) + Diphosphate in the cytosol. 2-acyl-glycerophospho-glycerol acyltransferase (n-C16:0), encoded by WP_008580845.1.
- 2-Acyl-sn-glycero-3-phosphoglycerol (n-C18:0) + H2O => Glycerophosphoglycerol + H+ + Octadecanoate (n-C18:0) in the cytosol. Lysophospholipase L2 (2-acylglycerophosphoglycerol, n-C18:0), no gene assigned.
- 2-Acyl-sn-glycero-3-phosphoethanolamine (n-C18:0) + ATP + Octadecanoate (n-C18:0) => AMP + Phosphatidylethanolamine (dioctadecanoyl, n-C18:0) + Diphosphate in the cytosol. 2-acyl-glycerophospho-ethanolamine acyltransferase (n-C18:0) (EC 2.3.1.40), encoded by WP_008580845.1.
- 2-Acyl-sn-glycero-3-phosphoglycerol (n-C18:0) + ATP + Octadecanoate (n-C18:0) => AMP + Phosphatidylglycerol (dioctadecanoyl, n-C18:0) + Diphosphate in the cytosol. 2-acyl-glycerophospho-glycerol acyltransferase (n-C18:0), encoded by WP_008580845.1.
- H2O + Phosphatidylglycerophosphate (didodecanoyl, n-C12:0) => Phosphatidylglycerol (didodecanoyl, n-C12:0) + Phosphate in the periplasm. Phosphatidylglycerol phosphate phosphatase (periplasm, n-C14:0) (EC 3.1.3.27), encoded by WP_008579592.1.
- 2 Phosphatidylglycerol (didodecanoyl, n-C12:0) <=> Cardiolipin (tetradodecanoyl, n-C12:0) + Glycerol in the periplasm. Cardiolipin synthase (periplasmic, n-C12:0), no gene assigned.
- Cardiolipin (tetradodecanoyl, n-C12:0) + H2O => H+ + 1,2-didodecanoyl-sn-glycerol 3-phosphate + Phosphatidylglycerol (didodecanoyl, n-C12:0) in the periplasm. Cardiolipin hydrolase (periplasm, n-C12:0), no gene assigned.
- H2O + 1,2-didodecanoyl-sn-glycerol 3-phosphate => 1,2-Diacyl-sn-glycerol (didodecanoyl, n-C12:0) + Phosphate in the periplasm. Phosphatidate phosphatase (periplasmic, n-C12:0), no gene assigned.
- H2O + Phosphatidylglycerol (didodecanoyl, n-C12:0) => 2-Acyl-sn-glycero-3-phosphoglycerol (n-C12:0) + Dodecanoate (n-C12:0) + H+ in the periplasm. Phospholipase A1 (phosphatidylglycerol, n-C12:0) (periplasm), no gene assigned.
- 2 Phosphatidylglycerol (ditetradecanoyl, n-C14:0) <=> Cardiolipin (tetratetradecanoyl, n-C14:0) + Glycerol in the periplasm. Cardiolipin synthase (periplasmic, n-C14:0), no gene assigned.
- Cardiolipin (tetratetradecanoyl, n-C14:0) + H2O => H+ + 1,2-ditetradecanoyl-sn-glycerol 3-phosphate + Phosphatidylglycerol (ditetradecanoyl, n-C14:0) in the periplasm. Cardiolipin hydrolase (periplasm, n-C14:0), no gene assigned.
- H2O + 1,2-ditetradecanoyl-sn-glycerol 3-phosphate => 1,2-Diacyl-sn-glycerol (ditetradecanoyl, n-C14:0) + Phosphate in the periplasm. Phosphatidate phosphatase (periplasmic, n-C14:0), no gene assigned.
- H2O + Phosphatidylglycerol (ditetradecanoyl, n-C14:0) => 2-Acyl-sn-glycero-3-phosphoglycerol (n-C14:0) + H+ + Tetradecanoate (n-C14:0) in the periplasm. Phospholipase A1 (phosphatidylglycerol, n-C14:0) (periplasm), no gene assigned.
- 2 Phosphatidylglycerol (ditetradec-7-enoyl, n-C14:1) <=> Cardiolipin (tetratetradec-7-enoyl, n-C14:1) + Glycerol in the periplasm. Cardiolipin synthase (periplasmic, n-C14:1), no gene assigned.
- Cardiolipin (tetratetradec-7-enoyl, n-C14:1) + H2O => H+ + 1,2-ditetradec-7-enoyl-sn-glycerol 3-phosphate + Phosphatidylglycerol (ditetradec-7-enoyl, n-C14:1) in the periplasm. Cardiolipin hydrolase (periplasm, n-C14:1), no gene assigned.
- H2O + 1,2-ditetradec-7-enoyl-sn-glycerol 3-phosphate => 1,2-Diacyl-sn-glycerol (ditetradec-7-enoyl, n-C14:1) + Phosphate in the periplasm. Phosphatidate phosphatase (periplasmic, n-C14:1), no gene assigned.
- H2O + Phosphatidylglycerol (ditetradec-7-enoyl, n-C14:1) => 2-Acyl-sn-glycero-3-phosphoglycerol (n-C14:1) + H+ + Tetradecenoate (n-C14:1) in the periplasm. Phospholipase A1 (phosphatidylglycerol, n-C14:1) (periplasm), no gene assigned.
- 2 Phosphatidylglycerol (dihexadec-9-enoyl, n-C16:1) <=> Cardiolipin (tetrahexadec-9-enoyl, n-C16:1) + Glycerol in the periplasm. Cardiolipin synthase (periplasmic, n-C16:1), no gene assigned.
- Cardiolipin (tetrahexadec-9-enoyl, n-C16:1) + H2O => H+ + 1,2-dihexadec-9-enoyl-sn-glycerol 3-phosphate + Phosphatidylglycerol (dihexadec-9-enoyl, n-C16:1) in the periplasm. Cardiolipin hydrolase (periplasm, n-C16:1), no gene assigned.
- H2O + 1,2-dihexadec-9-enoyl-sn-glycerol 3-phosphate => 1,2-Diacyl-sn-glycerol (dihexadec-9-enoyl, n-C16:1) + Phosphate in the periplasm. Phosphatidate phosphatase (periplasmic, n-C16:1), no gene assigned.
- H2O + Phosphatidylglycerol (dihexadec-9-enoyl, n-C16:1) => 2-Acyl-sn-glycero-3-phosphoglycerol (n-C16:1) + H+ + Hexadecenoate (n-C16:1) in the periplasm. Phospholipase A1 (phosphatidylglycerol, n-C16:1) (periplasm), no gene assigned.
- 2 Phosphatidylglycerol (dioctadec-11-enoyl, n-C18:1) <=> Cardiolipin (tetraoctadec-11-enoyl, n-C18:1) + Glycerol in the periplasm. Cardiolipin synthase (periplasmic, n-C18:1), no gene assigned.
- Cardiolipin (tetraoctadec-11-enoyl, n-C18:1) + H2O => H+ + 1,2-dioctadec-11-enoyl-sn-glycerol 3-phosphate + Phosphatidylglycerol (dioctadec-11-enoyl, n-C18:1) in the periplasm. Cardiolipin hydrolase (periplasm, n-C18:1), no gene assigned.
- H2O + 1,2-dioctadec-11-enoyl-sn-glycerol 3-phosphate => 1-octadec-11-enoyl-sn-glycerol 3-phosphate + H+ + Octadecenoate (n-C18:1) in the periplasm. Phospholipase A2 (phosphatidate, n-C18:1) (periplasm), no gene assigned.
- 1-octadec-11-enoyl-sn-glycerol 3-phosphate + H2O => Glycerol 3-phosphate + H+ + Octadecenoate (n-C18:1) in the periplasm. Lysophospholipase L1 (2-acylglycerophosphotidate, n-C18:1) (periplasm), no gene assigned.
- H2O + Phosphatidylglycerol (dioctadec-11-enoyl, n-C18:1) => 2-Acyl-sn-glycero-3-phosphoglycerol (n-C18:1) + H+ + Octadecenoate (n-C18:1) in the periplasm. Phospholipase A1 (phosphatidylglycerol, n-C18:1) (periplasm), no gene assigned.
- H2O + Phosphatidylglycerophosphate (ditetradecanoyl, n-C14:0) => Phosphatidylglycerol (ditetradecanoyl, n-C14:0) + Phosphate in the periplasm. Phosphatidylglycerol phosphate phosphatase (periplasm, n-C14:0), encoded by WP_008579592.1.
- H2O + Phosphatidylglycerophosphate (ditetradec-7-enoyl, n-C14:1) => Phosphatidylglycerol (ditetradec-7-enoyl, n-C14:1) + Phosphate in the periplasm. Phosphatidylglycerol phosphate phosphatase (periplasm, n-C14:1), encoded by WP_008579592.1.
- H2O + Phosphatidylglycerophosphate (dihexadecanoyl, n-C16:0) => Phosphatidylglycerol (dihexadecanoyl, n-C16:0) + Phosphate in the periplasm. Phosphatidylglycerol phosphate phosphatase (periplasm, n-C16:0) (EC 3.1.3.27), encoded by WP_008579592.1.
- H2O + Phosphatidylglycerol (dihexadecanoyl, n-C16:0) => 2-Acyl-sn-glycero-3-phosphoglycerol (n-C16:0) + H+ + Hexadecanoate (n-C16:0) in the periplasm. Phospholipase A1 (phosphatidylglycerol, n-C16:0) (periplasm), no gene assigned.
- H2O + Phosphatidylglycerophosphate (dihexadec-9-enoyl, n-C16:1) => Phosphatidylglycerol (dihexadec-9-enoyl, n-C16:1) + Phosphate in the periplasm. Phosphatidylglycerol phosphate phosphatase (periplasm, n-C16:1) (EC 3.1.3.27), encoded by WP_008579592.1.
- H2O + Phosphatidylglycerophosphate (dioctadecanoyl, n-C18:0) => Phosphatidylglycerol (dioctadecanoyl, n-C18:0) + Phosphate in the periplasm. Phosphatidylglycerol phosphate phosphatase (periplasm, n-C18:0) (EC 3.1.3.27), encoded by WP_008579592.1.
- H2O + Phosphatidylglycerol (dioctadecanoyl, n-C18:0) => 2-Acyl-sn-glycero-3-phosphoglycerol (n-C18:0) + H+ + Octadecanoate (n-C18:0) in the periplasm. Phospholipase A1 (phosphatidylglycerol, n-C18:0) (periplasm), no gene assigned.
- H2O + Phosphatidylglycerophosphate (dioctadec-11-enoyl, n-C18:1) => Phosphatidylglycerol (dioctadec-11-enoyl, n-C18:1) + Phosphate in the periplasm. Phosphatidylglycerol phosphate phosphatase (periplasm, n-C18:1) (EC 3.1.3.27), encoded by WP_008579592.1.
- H2O + Phosphatidylethanolamine (didodecanoyl, n-C12:0) => 2-Acyl-sn-glycero-3-phosphoethanolamine (n-C12:0) + Dodecanoate (n-C12:0) + H+ in the periplasm. Phospholipase A1 (phosphatidylethanolamine, n-C12:0) (periplasm), no gene assigned.
- H2O + Phosphatidylethanolamine (ditetradecanoyl, n-C14:0) => 2-Acyl-sn-glycero-3-phosphoethanolamine (n-C14:0) + H+ + Tetradecanoate (n-C14:0) in the periplasm. Phospholipase A1 (phosphatidylethanolamine, n-C14:0) (periplasm), no gene assigned.
- H2O + Phosphatidylethanolamine (ditetradec-7-enoyl, n-C14:1) => 2-Acyl-sn-glycero-3-phosphoethanolamine (n-C14:1) + H+ + Tetradecenoate (n-C14:1) in the periplasm. Phospholipase A1 (phosphatidylethanolamine, n-C14:1) (periplasm), no gene assigned.
- H2O + Phosphatidylethanolamine (dihexadec-9enoyl, n-C16:1) => 2-Acyl-sn-glycero-3-phosphoethanolamine (n-C16:1) + H+ + Hexadecenoate (n-C16:1) in the periplasm. Phospholipase A1 (phosphatidylethanolamine, n-C16:1) (periplasm), no gene assigned.
- H2O + Phosphatidylethanolamine (dioctadec-11-enoyl, n-C18:1) => 2-Acyl-sn-glycero-3-phosphoethanolamine (n-C18:1) + H+ + Octadecenoate (n-C18:1) in the periplasm. Phospholipase A1 (phosphatidylethanolamine, n-C18:1) (periplasm), no gene assigned.
- H2O + 1,2-dihexadecanoyl-sn-glycerol 3-phosphate => 1-hexadecanoyl-sn-glycerol 3-phosphate + H+ + Hexadecanoate (n-C16:0) in the periplasm. Phospholipase A2 (phosphatidate, n-C16:0) (periplasm) (EC 3.1.1.4), no gene assigned.
- 1-hexadecanoyl-sn-glycerol 3-phosphate + H2O => Glycerol 3-phosphate + H+ + Hexadecanoate (n-C16:0) in the periplasm. Lysophospholipase L1 (2-acylglycerophosphotidate, n-C16:0) (periplasm) (EC 3.1.1.5), no gene assigned.
- H2O + 1,2-dioctadecanoyl-sn-glycerol 3-phosphate => 1-octadecanoyl-sn-glycerol 3-phosphate + H+ + Octadecanoate (n-C18:0) in the periplasm. Phospholipase A2 (phosphatidate, n-C18:0) (periplasm) (EC 3.1.1.4), no gene assigned.
- 1-octadecanoyl-sn-glycerol 3-phosphate + H2O => Glycerol 3-phosphate + H+ + Octadecanoate (n-C18:0) in the periplasm. Lysophospholipase L1 (2-acylglycerophosphotidate, n-C18:0) (periplasm) (EC 3.1.1.5), no gene assigned.
- H2O + Phosphatidylethanolamine (didodecanoyl, n-C12:0) => 1-Acyl-sn-glycero-3-phosphoethanolamine (n-C12:0) + Dodecanoate (n-C12:0) + H+ in the periplasm. Phospholipase A2 (phosphatidylethanolamine, n-C12:0) (periplasm), no gene assigned.
- 1-Acyl-sn-glycero-3-phosphoethanolamine (n-C12:0) + H2O => Dodecanoate (n-C12:0) + Sn-Glycero-3-phosphoethanolamine + H+ in the periplasm. Lysophospholipase L1 (2-acylglycerophosphoethanolamine, n-C12:0) (periplasm), no gene assigned.
- H2O + Phosphatidylethanolamine (ditetradecanoyl, n-C14:0) => 1-Acyl-sn-glycero-3-phosphoethanolamine (n-C14:0) + H+ + Tetradecanoate (n-C14:0) in the periplasm. Phospholipase A2 (phosphatidylethanolamine, n-C14:0) (periplasm), no gene assigned.
- 1-Acyl-sn-glycero-3-phosphoethanolamine (n-C14:0) + H2O => Sn-Glycero-3-phosphoethanolamine + H+ + Tetradecanoate (n-C14:0) in the periplasm. Lysophospholipase L1 (2-acylglycerophosphoethanolamine, n-C14:0) (periplasm), no gene assigned.
- H2O + Phosphatidylethanolamine (dihexadecanoyl, n-C16:0) => 1-Acyl-sn-glycero-3-phosphoethanolamine (n-C16:0) + H+ + Hexadecanoate (n-C16:0) in the periplasm. Phospholipase A2 (phosphatidylethanolamine, n-C16:0) (periplasm), no gene assigned.
- 1-Acyl-sn-glycero-3-phosphoethanolamine (n-C16:0) + H2O => Sn-Glycero-3-phosphoethanolamine + H+ + Hexadecanoate (n-C16:0) in the periplasm. Lysophospholipase L1 (2-acylglycerophosphoethanolamine, n-C16:0) (periplasm), no gene assigned.
- H2O + Phosphatidylethanolamine (dioctadecanoyl, n-C18:0) => 1-Acyl-sn-glycero-3-phosphoethanolamine (n-C18:0) + H+ + Octadecanoate (n-C18:0) in the periplasm. Phospholipase A2 (phosphatidylethanolamine, n-C18:0) (periplasm), no gene assigned.
- 1-Acyl-sn-glycero-3-phosphoethanolamine (n-C18:0) + H2O => Sn-Glycero-3-phosphoethanolamine + H+ + Octadecanoate (n-C18:0) in the periplasm. Lysophospholipase L1 (2-acylglycerophosphoethanolamine, n-C18:0) (periplasm), no gene assigned.
- H2O + Phosphatidylethanolamine (dioctadec-11-enoyl, n-C18:1) => 1-Acyl-sn-glycero-3-phosphoethanolamine (n-C18:1) + H+ + Octadecenoate (n-C18:1) in the periplasm. Phospholipase A2 (phosphatidylethanolamine, n-C18:1) (periplasm), no gene assigned.
- 1-Acyl-sn-glycero-3-phosphoethanolamine (n-C18:1) + H2O => Sn-Glycero-3-phosphoethanolamine + H+ + Octadecenoate (n-C18:1) in the periplasm. Lysophospholipase L1 (2-acylglycerophosphoethanolamine, n-C18:1) (periplasm), no gene assigned.
- 5 H+ + 3 NADH + Sulfite => 3 H2O + Hydrogen sulfide + 3 NAD+ in the cytosol. Sulfite reductase, no gene assigned.